Transferases: acyltransferases (EC 2.3) in the metabolic network rhea_NEIG1 of Neisseria gonorrhoeae (strain ATCC 700825 / FA 1090)

- beta-ketoacyl-[acyl-carrier-protein] synthase III: 3-oxobutanoyl-[ACP] + CoA + CO2 <=> acetyl-CoA + carboxyacetyl-[acyl-carrier protein] [generic compartment 1]. Genes: NGO2168. EC 2.3.1.180
- lysine/arginine leucyltransferase: N-terminal L-lysyl-[protein] + L-Leucyl-tRNA(Leu) <=> N-terminal L-leucyl-L-lysyl-[protein] + tRNA(Leu) [generic compartment 1]. Genes: NGO1778. EC 2.3.2.6
- lipoyl(octanoyl) transferase: octanoyl-[ACP] + L-lysyl-[protein] <=> holo-[ACP] + N(6)-octanoyl-L-lysyl-[protein] [generic compartment 1]. Genes: NGO0792. EC 2.3.1.181
- N(6)-L-threonylcarbamoyladenine synthase: adenosine(37) in tRNA + L-threonylcarbamoyladenylate <=> N(6)-L-threonylcarbamoyladenosine(37) in tRNA + AMP [generic compartment 1]. Genes: NGO0104. EC 2.3.1.234
- 8-amino-7-oxononanoate synthase: holo-[ACP] + CO2 + (8S)-8-amino-7-oxononanoate <=> 6-carboxyhexanoyl-[ACP] + L-alanine [generic compartment 1]. Genes: NGO1483. EC 2.3.1.47
- phosphate acyltransferase: a fatty acyl-[ACP] + phosphate <=> holo-[ACP] + an acyl phosphate [generic compartment 1]. Genes: NGO2171. EC 2.3.1.274
- lysine/arginine leucyltransferase: an N-terminal L-alpha-aminoacyl-[protein] + L-Phenylalanyl-tRNA(Phe) <=> an N-terminal L-phenylalanyl-L-alpha-aminoacyl-[protein] + tRNA(Phe) [generic compartment 1]. Genes: NGO1778. EC 2.3.2.6
- lysine/arginine leucyltransferase: N-terminal L-leucyl-L-arginyl-[protein] + tRNA(Leu) <=> N-terminal L-arginyl-[protein] + L-Leucyl-tRNA(Leu) [generic compartment 1]. Genes: NGO1778. EC 2.3.2.6
- UDP-3-O-(3-hydroxymyristoyl)glucosamine N-acyltransferase: holo-[ACP] + a UDP-2-N,3-O-bis[(3R)-3-hydroxyacyl]-alpha-D-glucosamine <=> a (3R)-hydroxyacyl-[ACP] + a UDP-3-O-[(3R)-3-hydroxyacyl]-alpha-D-glucosamine [generic compartment 1]. Genes: NGO1803. EC 2.3.1.191
- homoserine O-succinyltransferase: succinyl-CoA + L-homoserine <=> CoA + O-succinyl-L-homoserine [generic compartment 1]. Genes: NGO0933. EC 2.3.1.46
- 2-isopropylmalate synthase: acetyl-CoA + 3-methyl-2-oxobutanoate + H2O <=> CoA + H(+) + (2S)-2-isopropylmalate [generic compartment 1]. Genes: NGO0848. EC 2.3.3.13
- 2,3,4,5-tetrahydropyridine-2,6-dicarboxylate N-succinyltransferase: succinyl-CoA + (S)-2,3,4,5-tetrahydrodipicolinate + H2O <=> CoA + (S)-2-succinylamino-6-oxoheptanedioate [generic compartment 1]. Genes: NGO1667. EC 2.3.1.117
- glutamate N-acetyltransferase: N-acetyl-L-glutamate + L-ornithine <=> L-glutamate + N(2)-acetyl-L-ornithine [generic compartment 1]. Genes: NGO1194. EC 2.3.1.35
- glucosamine-1-phosphate N-acetyltransferase: acetyl-CoA + alpha-D-glucosamine 1-phosphate <=> CoA + N-acetyl-alpha-D-glucosamine 1-phosphate + H(+) [generic compartment 1]. Genes: NGO2053. EC 2.3.1.157
- acyl phosphate:glycerol-3-phosphate acyltransferase: a 1-acyl-sn-glycero-3-phosphate + phosphate <=> an acyl phosphate + sn-glycerol 3-phosphate [generic compartment 1]. Genes: NGO0858. EC 2.3.1.275
- amino-acid N-acetyltransferase: acetyl-CoA + L-glutamate <=> CoA + N-acetyl-L-glutamate + H(+) [generic compartment 1]. Genes: NGO1194. EC 2.3.1.1
- acyl-[acyl-carrier-protein]--UDP-N-acetylglucosamine O-acyltransferase: holo-[ACP] + a UDP-3-O-[(3R)-3-hydroxyacyl]-N-acetyl-alpha-D-glucosamine <=> a (3R)-hydroxyacyl-[ACP] + UDP-N-acetyl-alpha-D-glucosamine [generic compartment 1]. Genes: NGO1806. EC 2.3.1.129
